asparagine biosynthesis I

Organism: Bacillus subtilis 168
Source: BsubCyc 2.6
This pathway was predicted computationally in this organism.

Reaction steps:
1. L-glutamine + L-aspartate + ATP + H2O => H+ + L-glutamate + L-asparagine + diphosphate + AMP (EC 6.3.5.4; ASNSYNB-RXN)
   enzyme: asparagine synthetase, encoded by asnB (BSU30540), asnO (BSU10790)
   enzyme: asparagine synthetase (glutamine-hydrolyzing), encoded by asnH (BSU39920)

Genes (3): asnB, asnH, asnO

Identifier: ASPARAGINE-BIOSYNTHESIS
Pathway class: L-asparagine Biosynthesis
Evidence: computational
